A KEGG organism pathway
Organism: Lentzea guizhouensis (Prokaryotes > Bacteria > Actinomycetota > Lentzea)
The steps and any description are KEGG's general ones. This genome's genes are matched to them by orthology.

[Genes]
  BBK82_45305: proteasome ATPase [K13527]
  BBK82_45220: proteasome subunit alpha [K03432; EC 3.4.25.1]
  BBK82_45225: proteasome subunit beta [K03433; EC 3.4.25.1]

The pathway described above: Proteasome - Lentzea guizhouensis
KEGG pathway led03050
Class: Genetic Information Processing > Folding, sorting and degradation
